amino acid metabolism > synthesis > aspartate family > asparagine
Chlamydomonas reinhardtii, MapMan bin assignment (MapMan 3, JGI v5.5)

Identifier: 13.1.3.1
Parent bin: amino acid metabolism > synthesis > aspartate family
Child terms with annotated genes: amino acid metabolism > synthesis > aspartate family > asparagine > asparagine synthetase (1); amino acid metabolism > synthesis > aspartate family > asparagine > asparagine synthetase;amino acid metabolism (1)

Genes assigned to this bin (1):
- CHLRE_10g425300v5 (uncharacterized protein)

Further genes annotated to more specific terms (2):
CHLRE_01g004300v5 CHLRE_07g321050v5
